Organism: Hyphomicrobium denitrificans ATCC 51888. Proteins placed by automatic annotation (unreviewed entries).

Sub-pathway: N(2)-acetyl-L-ornithine from L-glutamate
Step 1 of 4: amino-acid N-acetyltransferase (EC 2.3.1.1); glutamate N-acetyltransferase (EC 2.3.1.35). Genes: argJ (Hden_3184, D8JWA0)
  L-glutamate + acetyl-CoA = N-acetyl-L-glutamate + CoA + H(+) [RHEA:24292]
  N(2)-acetyl-L-ornithine + L-glutamate = N-acetyl-L-glutamate + L-ornithine [RHEA:15349]
Step 2 of 4: acetylglutamate kinase (EC 2.7.2.8). Genes: argB (Hden_3419, D8JXN1)
  N-acetyl-L-glutamate + ATP = N-acetyl-L-glutamyl 5-phosphate + ADP [RHEA:14629]
Step 3 of 4: N-acetyl-gamma-glutamyl-phosphate reductase (EC 1.2.1.38). Genes: argC (Hden_1386, D8JX62)
  N-acetyl-L-glutamate 5-semialdehyde + phosphate + NADP(+) = N-acetyl-L-glutamyl 5-phosphate + NADPH + H(+) [RHEA:21588]
Step 4 of 4: acetylornithine transaminase (EC 2.6.1.11). Genes: argD (Hden_0019, D8JPF6)
  N(2)-acetyl-L-ornithine + 2-oxoglutarate = N-acetyl-L-glutamate 5-semialdehyde + L-glutamate [RHEA:18049]

Sub-pathway: carbamoyl phosphate from bicarbonate
Step 1 of 1: carbamoyl-phosphate synthase (glutamine-hydrolyzing) (EC 6.3.5.5). Genes: carA (Hden_1817, D8JZ18)
  hydrogencarbonate + L-glutamine + 2 ATP + H2O = carbamoyl phosphate + L-glutamate + 2 ADP + phosphate + 2 H(+) [RHEA:18633]
  L-glutamine + H2O = L-glutamate + NH4(+) [RHEA:15889]
Step 1 of 1: carbamoyl-phosphate synthase (glutamine-hydrolyzing) (EC 6.3.5.5); carbamoyl-phosphate synthase (ammonia) (EC 6.3.4.16). Genes: carB (Hden_1813, D8JZ14)
  hydrogencarbonate + L-glutamine + 2 ATP + H2O = carbamoyl phosphate + L-glutamate + 2 ADP + phosphate + 2 H(+) [RHEA:18633]
  hydrogencarbonate + NH4(+) + 2 ATP = carbamoyl phosphate + 2 ADP + phosphate + 2 H(+) [RHEA:18029]

Sub-pathway: L-arginine from L-ornithine and carbamoyl phosphate
Step 2 of 3: argininosuccinate synthase (EC 6.3.4.5). Genes: argG (Hden_3340, D8JXF2)
  L-citrulline + L-aspartate + ATP = 2-(N(omega)-L-arginino)succinate + AMP + diphosphate + H(+) [RHEA:10932]
Step 3 of 3: argininosuccinate lyase (EC 4.3.2.1). Genes: argH (Hden_0035, D8JPH1)
  2-(N(omega)-L-arginino)succinate = fumarate + L-arginine [RHEA:24020]

Pathway: L-arginine biosynthesis (amino-acid biosynthesis) in Hyphomicrobium denitrificans ATCC 51888.
